Organism: Pterocles burchelli. Proteins placed by automatic annotation (unreviewed entries).

Sub-pathway: CDP-diacylglycerol from sn-glycerol 3-phosphate
Step 3 of 3: phosphatidate cytidylyltransferase (EC 2.7.7.41). Genes: Cds1 (PTEBUR_R09594, A0A7K5YHQ1)
  a 1,2-diacyl-sn-glycero-3-phosphate + CTP + H(+) = a CDP-1,2-diacyl-sn-glycerol + diphosphate [RHEA:16229]
  1-octadecanoyl-2-(5Z,8Z,11Z,14Z-eicosatetraenoyl)-sn-glycero-3-phosphate + CTP + H(+) = 1-octadecanoyl-2-(5Z,8Z,11Z,14Z-eicosatetraenoyl)-sn-glycero-3-cytidine-5'-diphosphate + diphosphate [RHEA:45648]
  1-hexadecanoyl-2-(5Z,8Z,11Z,14Z-eicosatetraenoyl)-sn-glycero-3-phosphate + CTP + H(+) = 1-hexadecanoyl-2-(5Z,8Z,11Z,14Z-eicosatetraenoyl)-sn-glycero-3-cytidine-5'-diphosphate + diphosphate [RHEA:45652]
  1-octadecanoyl-2-(9Z,12Z-octadecadienoyl)-sn-glycero-3-phosphate + CTP + H(+) = 1-octadecanoyl-2-(9Z,12Z-octadecadienoyl)-sn-glycero-3-cytidine-5'-diphosphate + diphosphate [RHEA:45660]
  1,2-di-(9Z,12Z-octadecadienoyl)-sn-glycero-3-phosphate + CTP + H(+) = 1,2-di-(9Z,12Z-octadecadienoyl)-sn-glycero-3-cytidine-5'-diphosphate + diphosphate [RHEA:45672]
  1,2-di-(5Z,8Z,11Z,14Z)-eicosatetraenoyl-sn-glycero-3-phosphate + CTP + H(+) = 1,2-di-(5Z,8Z,11Z,14Z-eicosatetraenoyl)-sn-glycero-3-cytidine-5'-diphosphate + diphosphate [RHEA:45656]
  1,2-di-(9Z-octadecenoyl)-sn-glycero-3-phosphate + CTP + H(+) = 1,2-di-(9Z-octadecenoyl)-sn-glycero-3-cytidine-5'-diphosphate + diphosphate [RHEA:45676]
  1-octadecanoyl-2-(4Z,7Z,10Z,13Z,16Z,19Z-docosahexaenoyl)-sn-glycero-3-phosphate + CTP + H(+) = 1-octadecanoyl-2-(4Z,7Z,10Z,13Z,16Z,19Z-docosahexaenoyl)-sn-glycero-3-cytidine-5'-diphosphate + diphosphate [RHEA:45668]
  1-octadecanoyl-2-(9Z-octadecenoyl)-sn-glycero-3-phosphate + CTP + H(+) = 1-octadecanoyl-2-(9Z-octadecenoyl)-sn-glycero-3-cytidine-5'-diphosphate + diphosphate [RHEA:45664]
Step 3 of 3: phosphatidate cytidylyltransferase (EC 2.7.7.41). Genes: Cds2 (PTEBUR_R14298, A0A7K5Z542)
  a 1,2-diacyl-sn-glycero-3-phosphate + CTP + H(+) = a CDP-1,2-diacyl-sn-glycerol + diphosphate [RHEA:16229]
  1-hexadecanoyl-2-(5Z,8Z,11Z,14Z-eicosatetraenoyl)-sn-glycero-3-phosphate + CTP + H(+) = 1-hexadecanoyl-2-(5Z,8Z,11Z,14Z-eicosatetraenoyl)-sn-glycero-3-cytidine-5'-diphosphate + diphosphate [RHEA:45652]
  1-octadecanoyl-2-(4Z,7Z,10Z,13Z,16Z,19Z-docosahexaenoyl)-sn-glycero-3-phosphate + CTP + H(+) = 1-octadecanoyl-2-(4Z,7Z,10Z,13Z,16Z,19Z-docosahexaenoyl)-sn-glycero-3-cytidine-5'-diphosphate + diphosphate [RHEA:45668]
  1,2-di-(9Z-octadecenoyl)-sn-glycero-3-phosphate + CTP + H(+) = 1,2-di-(9Z-octadecenoyl)-sn-glycero-3-cytidine-5'-diphosphate + diphosphate [RHEA:45676]
  1-octadecanoyl-2-(9Z,12Z-octadecadienoyl)-sn-glycero-3-phosphate + CTP + H(+) = 1-octadecanoyl-2-(9Z,12Z-octadecadienoyl)-sn-glycero-3-cytidine-5'-diphosphate + diphosphate [RHEA:45660]
  1-octadecanoyl-2-(9Z-octadecenoyl)-sn-glycero-3-phosphate + CTP + H(+) = 1-octadecanoyl-2-(9Z-octadecenoyl)-sn-glycero-3-cytidine-5'-diphosphate + diphosphate [RHEA:45664]
  1-octadecanoyl-2-(5Z,8Z,11Z,14Z-eicosatetraenoyl)-sn-glycero-3-phosphate + CTP + H(+) = 1-octadecanoyl-2-(5Z,8Z,11Z,14Z-eicosatetraenoyl)-sn-glycero-3-cytidine-5'-diphosphate + diphosphate [RHEA:45648]
  1,2-di-(5Z,8Z,11Z,14Z)-eicosatetraenoyl-sn-glycero-3-phosphate + CTP + H(+) = 1,2-di-(5Z,8Z,11Z,14Z-eicosatetraenoyl)-sn-glycero-3-cytidine-5'-diphosphate + diphosphate [RHEA:45656]
  1,2-di-(9Z,12Z-octadecadienoyl)-sn-glycero-3-phosphate + CTP + H(+) = 1,2-di-(9Z,12Z-octadecadienoyl)-sn-glycero-3-cytidine-5'-diphosphate + diphosphate [RHEA:45672]

Not placed at a step:
Other members. Genes: Tamm41 (PTEBUR_R05757, A0A7K5YWR2)

Pathway: CDP-diacylglycerol biosynthesis (phospholipid metabolism) in Pterocles burchelli.
